Hopanoid biosynthesis in Gluconacetobacter aggeris

Class: Secondary metabolite biosynthesis. Proteins placed by automatic annotation (unreviewed entries).

Other members. Genes: shc (HLH36_15595, A0A7W4NXC2)
